AGORA2 Brachyspira aalborgi PC3517II: Lipopolysaccharide biosynthesis
Organism: Brachyspira aalborgi PC3517II
30 reactions and 14 genes.

reaction | equation | compartment | EC | gene rule | PMID
3-deoxy-D-manno-octulosonic-acid 8-phosphate synthease, reversible | D-Arabinose 5-phosphate + H2O + Phosphoenolpyruvate <=> 3-Deoxy-D-manno-octulosonate 8-phosphate + phosphate | cytosol | 2.5.1.55 | Brachyspira_aalborgi_PC3517II__.RAST.CDS.853 | -
3-deoxy-manno-octulosonate-8-phosphatase | H2O + 3-Deoxy-D-manno-octulosonate 8-phosphate => 3-Deoxy-D-manno-2-octulosonate + phosphate | cytosol | 3.1.3.45 | Brachyspira_aalborgi_PC3517II__.RAST.CDS.2329 | -
3-deoxy-manno-octulosonate cytidylyltransferase | CTP + 3-Deoxy-D-manno-2-octulosonate => CMP-3-deoxy-D-manno-octulosonate + Diphosphate | cytosol | 2.7.7.38 | Brachyspira_aalborgi_PC3517II__.RAST.CDS.1180 | -
3-deoxy-D-manno-octulosonic acid transferase | CMP-3-deoxy-D-manno-octulosonate + KDO-lipid IV(A) <=> CMP + H+ + KDO(2)-lipid IV(A) | cytosol | 2.4.99.13 | Brachyspira_aalborgi_PC3517II__.RAST.CDS.482 | -
Endotoxin Synthesis (lauroyl transferase) | Dodecanoyl-ACP (n-C12:0ACP) + KDO(2)-lipid IV(A) => acyl carrier protein + KDO(2)-lipid IV(A) with laurate | cytosol | 2.3.1.- | Brachyspira_aalborgi_PC3517II__.RAST.CDS.1039 | -
Endotoxin Synthesis (myristoyl transferase) | KDO(2)-lipid IV(A) with laurate + Myristoyl-ACP (n-C14:0ACP) => acyl carrier protein + KDO(2)-lipid (A) | cytosol | 2.3.1.- | - | -
heptosyltransferase I (LPS core synthesis) | ADP-L-glycero-D-manno-heptose + KDO(2)-lipid (A) => ADP + H+ + heptosyl-kdo2-lipidA | cytosol | 2.4.1.- | - | -
heptosyltransferase II (LPS core synthesis) | ADP-L-glycero-D-manno-heptose + heptosyl-kdo2-lipidA => ADP + H+ + heptosyl-heptosyl-kdo2-lipidA | cytosol | 2.4.1.- | Brachyspira_aalborgi_PC3517II__.RAST.CDS.215 or Brachyspira_aalborgi_PC3517II__.RAST.CDS.1594 or Brachyspira_aalborgi_PC3517II__.RAST.CDS.706 or Brachyspira_aalborgi_PC3517II__.RAST.CDS.2421 | -
LPS heptose kinase I (LPS core synthesis) | ATP + heptosyl-heptosyl-kdo2-lipidA => ADP + H+ + phospho-heptosyl-heptosyl-kdo2-lipidA | cytosol | 2.7.1.166 | - | -
heptosyltransferase III (LPS core synthesis) | ADP-L-glycero-D-manno-heptose + phospho-heptosyl-heptosyl-kdo2-lipidA => ADP + H+ + heptosyl-phospho-heptosyl-heptosyl-kdo2-lipidA | cytosol | 2.4.1.- | - | -
LPS heptose kinase II (LPS core synthesis) | ATP + heptosyl-phospho-heptosyl-heptosyl-kdo2-lipidA => ADP + H+ + phospho-heptosyl-phospho-heptosyl-heptosyl-kdo2-lipidA | cytosol | 2.7.1.167 | - | -
3-deoxy-D-manno-octulosonic acid transferase III (LPS core biosynthesis) | CMP-3-deoxy-D-manno-octulosonate + phospho-heptosyl-phospho-heptosyl-heptosyl-kdo2-lipidA => CMP + H+ + kdo-phospho-heptosyl-phospho-heptosyl-heptosyl-kdo2-lipidA | cytosol | 2.4.99.12 | - | -
rhamnosyltransferase I (LPS core biosynthesis) | dTDP-L-rhamnose + kdo-phospho-heptosyl-phospho-heptosyl-heptosyl-kdo2-lipidA => dTDP + H+ + inner core oligosaccharide lipid A (E coli) | cytosol | 2.4.1.- | - | -
glucosyltransferase I (LPS core synthesis) | inner core oligosaccharide lipid A (E coli) + UDPglucose => glucosyl-inner core oligosaccharide lipid A + H+ + UDP | cytosol | 2.4.1.- | - | -
galactosyltransferase I (LPS core synthesis) | glucosyl-inner core oligosaccharide lipid A + UDPglucose => galactosyl-glucosyl-inner core oligosaccharide lipid A + H+ + UDP | cytosol | 2.4.1.- | - | -
glucosyltransferase II (LPS core synthesis) | galactosyl-glucosyl-inner core oligosaccharide lipid A + UDPglucose => glucosyl-galactosyl-glucosyl-inner core oligosaccharide lipid A + H+ + UDP | cytosol | 2.4.1.- | - | -
glucosyltransferase III (LPS core synthesis) | glucosyl-galactosyl-glucosyl-inner core oligosaccharide lipid A + UDPglucose => glucosyl-glucosyl-galactosyl-glucosyl-inner core oligosaccharide lipid A + H+ + UDP | cytosol | 2.4.1.- | - | -
heptosyltransferase IV (LPS core synthesis) | ADP-L-glycero-D-manno-heptose + glucosyl-glucosyl-galactosyl-glucosyl-inner core oligosaccharide lipid A => ADP + core oligosaccharide lipid A + H+ | cytosol | 2.4.1.56 | - | -
3-deoxy-D-manno-octulosonic acid transferase | CMP-3-deoxy-D-manno-octulosonate + 2,3,23-Tetrakis(beta-hydroxymyristoyl)-D-glucosaminyl-1,6-beta-D-glucosamine 1,4-bisphosphate => CMP + H+ + KDO-lipid IV(A) | cytosol | 2.4.99.12 | Brachyspira_aalborgi_PC3517II__.RAST.CDS.482 | -
sedoheptulose 7-phosphate isomerase (reversible) | Sedoheptulose 7-phosphate <=> D-Glycero-D-manno-heptose 7-phosphate | cytosol | 5.3.1.- | - | -
D-glycero-D-manno-heptose 7-phosphate kinase | ATP + D-Glycero-D-manno-heptose 7-phosphate => ADP + D-Glycero-D-manno-heptose 1,7-bisphosphate + H+ | cytosol | 2.7.1.167, 2.7.7.70 | - | -
D-glycero-D-manno-heptose 1,7-bisphosphate phosphatase | D-Glycero-D-manno-heptose 1,7-bisphosphate + H2O => D-Glycero-D-manno-heptose 1-phosphate + phosphate | cytosol | 3.1.3.82, 3.1.3.83 | Brachyspira_aalborgi_PC3517II__.RAST.CDS.1124 | -
D-glycero-D-manno-hepose 1-phosphate adenyltransferase | ATP + D-Glycero-D-manno-heptose 1-phosphate + H+ => ADP-D-glycero-D-manno-heptose + Diphosphate | cytosol | 2.7.1.167, 2.7.7.70 | - | -
ADP-D-glycero-D-manno-heptose epimerase | ADP-D-glycero-D-manno-heptose => ADP-L-glycero-D-manno-heptose | cytosol | 5.1.3.20 | Brachyspira_aalborgi_PC3517II__.RAST.CDS.2202 | -
dTDP-4-dehydrorhamnose reductase, reversible | dTDP-4-dehydro-6-deoxy-L-mannose(2-) + H+ + NADPH <=> dTDP-L-rhamnose + NADP+ | cytosol | 1.1.1.133 | - | -
UDP-3-O-acetylglucosamine deacetylase | H2O + UDP-3-O-(3-hydroxytetradecanoyl)-N-acetylglucosamine => Acetate + UDP-3-O-(3-hydroxytetradecanoyl)-D-glucosamine | cytosol | 3.5.1.108 | Brachyspira_aalborgi_PC3517II__.RAST.CDS.1779 | -
UDP-3-O-(3-hydroxymyristoyl)glucosamine acyltransferase | (R)-3-Hydroxytetradecanoyl-[acyl-carrier protein] + UDP-3-O-(3-hydroxytetradecanoyl)-D-glucosamine => acyl carrier protein + H+ + UDP-2,3-bis(3-hydroxytetradecanoyl)glucosamine | cytosol | 2.3.1.191 | Brachyspira_aalborgi_PC3517II__.RAST.CDS.471 | -
Lipid A disaccaride synthase | 2,3-Bis(3-hydroxytetradecanoyl)-beta-D-glucosaminyl 1-phosphate + UDP-2,3-bis(3-hydroxytetradecanoyl)glucosamine => H+ + Lipid A Disaccharide + UDP | cytosol | 2.4.1.182 | Brachyspira_aalborgi_PC3517II__.RAST.CDS.667 | -
Tetraacyldisaccharide 4kinase | ATP + Lipid A Disaccharide => ADP + H+ + 2,3,23-Tetrakis(beta-hydroxymyristoyl)-D-glucosaminyl-1,6-beta-D-glucosamine 1,4-bisphosphate | cytosol | 2.7.1.130 | - | -
UDP-sugar hydrolase | H2O + UDP-2,3-bis(3-hydroxytetradecanoyl)glucosamine => 2 H+ + 2,3-Bis(3-hydroxytetradecanoyl)-beta-D-glucosaminyl 1-phosphate + UMP | cytosol | 3.6.1.45 | - | -